# Multi-process regulation > pyrophosphate homeostasis

Organism: Solanum lycopersicum
Source: MapMan bin assignment (MapMan store resource 539)

Multi-process regulation > pyrophosphate homeostasis > cytosolic pyrophosphatase (5):
LOC101249338, LOC101258580, LOC101264169, LOC101266444, Solyc08g013680

Multi-process regulation > pyrophosphate homeostasis > plastidial pyrophosphatase (2):
LOC101253833, LOC101264469

Multi-process regulation > pyrophosphate homeostasis > proton-translocating pyrophosphatase (VHP1) (5):
- VP2 (pyrophosphate-energized vacuolar membrane proton pump 2)
- LOC101261420 (pyrophosphate-energized vacuolar membrane proton pump-like)
- VP1 (pyrophosphate-energized vacuolar membrane proton pump 1)
- LOC101263674 (pyrophosphate-energized vacuolar membrane proton pump-like)
- LOC101246569 (pyrophosphate-energized vacuolar membrane proton pump)

Identifier: 27.7
Parent bin: Multi-process regulation
Child terms with annotated genes: Multi-process regulation > pyrophosphate homeostasis > cytosolic pyrophosphatase (5); Multi-process regulation > pyrophosphate homeostasis > plastidial pyrophosphatase (2); Multi-process regulation > pyrophosphate homeostasis > proton-translocating pyrophosphatase (VHP1) (5)
